Pathway: Galactose metabolism - Bacillus infantis
KEGG pathway bif00052
Organism: Bacillus infantis (Prokaryotes > Bacteria > Bacilli > Bacillus)
Projected from a reference pathway through KEGG orthologs, so not all of it need apply to this organism.
Class: Metabolism > Carbohydrate metabolism

[Galactose degradation, Leloir pathway, galactose => alpha-D-glucose-1P (module M00632, complete in this genome)]
Step 1: D-Galactose <=> alpha-D-Galactose (R10619, EC 5.1.3.3). Catalysed by aldose 1-epimerase: N288_02145.
Step 2: alpha-D-Galactose => alpha-D-Galactose 1-phosphate. ATP + alpha-D-Galactose <=> ADP + alpha-D-Galactose 1-phosphate (R01092, EC 2.7.1.6). Catalysed by galactokinase: N288_02130.
Step 3: alpha-D-Galactose 1-phosphate + UDP-glucose <=> UDP-alpha-D-galactose + D-Glucose 1-phosphate. UDP-glucose + alpha-D-Galactose 1-phosphate <=> D-Glucose 1-phosphate + UDP-alpha-D-galactose (R00955, EC 2.7.7.12). Catalysed by UDPglucose--hexose-1-phosphate uridylyltransferase: N288_02140.
Step 4: UDP-alpha-D-galactose <=> UDP-glucose. UDP-glucose <=> UDP-alpha-D-galactose (R00291, EC 5.1.3.2). Catalysed by UDP-glucose 4-epimerase: N288_02135, N288_23215, N288_23245, N288_23265.

[Further reactions]
* D-Tagatose 6-phosphate <=> D-Tagatose 1,6-bisphosphate. D-Tagatose 6-phosphate + ATP <=> D-Tagatose 1,6-bisphosphate + ADP (R03236, EC 2.7.1.11). Catalysed by 6-phosphofructokinase 1: N288_19640.
* D-Tagatose 6-phosphate <=> D-Tagatose 1,6-bisphosphate. CTP + D-Tagatose 6-phosphate <=> CDP + D-Tagatose 1,6-bisphosphate (R03237, EC 2.7.1.11). Catalysed by 6-phosphofructokinase 1: N288_19640.
* D-Tagatose 6-phosphate <=> D-Tagatose 1,6-bisphosphate. UTP + D-Tagatose 6-phosphate <=> UDP + D-Tagatose 1,6-bisphosphate (R03238, EC 2.7.1.11). Catalysed by 6-phosphofructokinase 1: N288_19640.
* D-Tagatose 6-phosphate <=> D-Tagatose 1,6-bisphosphate. ITP + D-Tagatose 6-phosphate <=> IDP + D-Tagatose 1,6-bisphosphate (R03239, EC 2.7.1.11). Catalysed by 6-phosphofructokinase 1: N288_19640.
* Lactose => alpha-D-Glucose + D-Galactose. Lactose + H2O <=> alpha-D-Glucose + D-Galactose (R01678, EC 3.2.1.23). Catalysed by beta-galactosidase: N288_02195.
* alpha-D-Glucose <=> alpha-D-Glucose 6-phosphate. ATP + alpha-D-Glucose <=> ADP + alpha-D-Glucose 6-phosphate (R01786, EC 2.7.1.2). Catalysed by glucokinase: N288_14975, N288_18120.
* Galactan => D-Galactose. Galactan + H2O <=> D-Galactose + Galactan (R01105, EC 3.2.1.23). Catalysed by beta-galactosidase: N288_02195.
* alpha-D-Galactosyl-(1->3)-1D-myo-inositol <=> D-Galactose + myo-Inositol. alpha-D-Galactosyl-(1->3)-1D-myo-inositol + H2O <=> myo-Inositol + D-Galactose (R01194, EC 3.2.1.22). Catalysed by alpha-galactosidase: N288_02200.
* Raffinose => Sucrose. Raffinose + H2O <=> D-Galactose + Sucrose (R01103, EC 3.2.1.22). Catalysed by alpha-galactosidase: N288_02200.
* Sucrose => D-Glucose + D-Fructose. Sucrose + H2O <=> D-Fructose + D-Glucose (R00801, EC 3.2.1.10, 3.2.1.20). Catalysed by oligo-1,6-glucosidase: N288_08235; alpha-glucosidase: N288_07385, N288_03215, N288_24275, N288_22375, N288_23045.
* Melibiose => D-Galactose + D-Glucose. Melibiose + H2O <=> D-Galactose + D-Glucose (R01101, EC 3.2.1.22). Catalysed by alpha-galactosidase: N288_02200.
* Stachyose => D-Galactose + Raffinose. Stachyose + H2O <=> Raffinose + D-Galactose (R03634, EC 3.2.1.22). Catalysed by alpha-galactosidase: N288_02200.
* D-Gal alpha 1->6D-Gal alpha 1->6D-Glucose => Melibiose + D-Galactose. D-Gal alpha 1->6D-Gal alpha 1->6D-Glucose + H2O <=> D-Galactose + Melibiose (R05549, EC 3.2.1.22). Catalysed by alpha-galactosidase: N288_02200.
* D-Glucose 1-phosphate <=> UDP-glucose. UTP + D-Glucose 1-phosphate <=> Diphosphate + UDP-glucose (R00289, EC 2.7.7.9). Catalysed by UTP--glucose-1-phosphate uridylyltransferase: N288_12825, N288_13690, N288_24270.
* D-Glucose 1-phosphate <=> alpha-D-Glucose 6-phosphate (R00959, EC 5.4.2.2). Catalysed by phosphoglucomutase: N288_06225.
* 3-beta-D-Galactosyl-sn-glycerol <=> Glycerol + D-Galactose. 3-beta-D-Galactosyl-sn-glycerol + H2O <=> D-Galactose + Glycerol (R01104, EC 3.2.1.22). Catalysed by alpha-galactosidase: N288_02200.
* Epimelibiose <=> D-Mannose + D-Galactose. Epimelibiose + H2O <=> D-Mannose + D-Galactose (R01329, EC 3.2.1.22). Catalysed by alpha-galactosidase: N288_02200.
* Melibiitol <=> D-Sorbitol + D-Galactose. Melibiitol + H2O <=> D-Sorbitol + D-Galactose (R02926, EC 3.2.1.22). Catalysed by alpha-galactosidase: N288_02200.

[Modules complete in this genome]
* Galactose degradation, Leloir pathway, galactose => alpha-D-glucose-1P (M00632)
* UDP-Gal biosynthesis, Gal => UDP-Gal (M00554)
